Organism: Thermus thermophilus HB8. Proteins placed by automatic annotation (unreviewed entries).

Member: phenylacetate--CoA ligase (EC 6.2.1.30). Genes: TTHA0966 (Q5SJP2)
  2-phenylacetate + ATP + CoA = phenylacetyl-CoA + AMP + diphosphate [RHEA:20956]

Pathway: phenylacetate degradation (aromatic compound metabolism) in Thermus thermophilus HB8.
